L-histidine biosynthesis in Schaalia dentiphila ATCC 17982

Class: Amino-acid biosynthesis. Proteins placed by automatic annotation (unreviewed entries).

Sub-pathway: L-histidine from 5-phospho-alpha-D-ribose 1-diphosphate
Step 4 of 9: 1-(5-phosphoribosyl)-5-[(5-phosphoribosylamino)methylideneamino]imidazole-4-carboxamide isomerase (EC 5.3.1.16). Genes: hisA (ACTODO_01544, A7BD07)
  1-(5-phospho-beta-D-ribosyl)-5-[(5-phospho-beta-D-ribosylamino)methylideneamino]imidazole-4-carboxamide = 5-[(5-phospho-1-deoxy-D-ribulos-1-ylimino)methylamino]-1-(5-phospho-beta-D-ribosyl)imidazole-4-carboxamide [RHEA:15469]
Step 7 of 9: histidinol-phosphate transaminase (EC 2.6.1.9). Genes: hisC (ACTODO_00616, A7BAF2)
  L-histidinol phosphate + 2-oxoglutarate = 3-(imidazol-4-yl)-2-oxopropyl phosphate + L-glutamate [RHEA:23744]
